Phenylalanine metabolism in Haemophilus parahaemolyticus CCUG 3716 3716T
Subsystem of AGORA2 Haemophilus parahaemolyticus CCUG 3716 3716T, a genome-scale metabolic model of Haemophilus parahaemolyticus CCUG 3716 3716T, version 2.01. It holds 10 reactions and 10 genes.
Reactions are grouped by the subsystem they have in other AGORA2 strains.

1. 3-deoxy-D-arabino-heptulosonate 7-phosphate synthetase, EC 4.1.2.15
   D-Erythrose 4-phosphate + Water + Phosphoenolpyruvate -> 2-Dehydro-3-deoxy-D-arabino-heptonate 7-phosphate + hydrogenphosphate  (cytoplasm)
   Genes: unknown gene and B0185_RS02175 and unknown gene

2. 3-dehydroquinate synthase, EC 4.2.3.4
   2-Dehydro-3-deoxy-D-arabino-heptonate 7-phosphate -> 3-Dehydroquinate + hydrogenphosphate  (cytoplasm)
   Genes: B0185_RS00015

3. 3-dehydroquinate dehydratase, irreversible, EC 4.2.1.10
   3-Dehydroquinate -> 3-Dehydroshikimate + Water  (cytoplasm)
   Genes: B0185_RS04045

4. shikimate dehydrogenase, EC 1.1.1.25
   3-Dehydroshikimate + proton + Nicotinamide adenine dinucleotide phosphate - reduced <-> Nicotinamide adenine dinucleotide phosphate + Shikimate  (cytoplasm)
   Genes: B0185_RS06155

5. shikimate kinase, EC 2.7.1.71
   ATP + Shikimate -> ADP + proton + Shikimate 5-phosphate  (cytoplasm)
   Genes: B0185_RS00020

6. 3-phosphoshikimate 1-carboxyvinyltransferase, EC 2.5.1.19
   Phosphoenolpyruvate + Shikimate 5-phosphate <-> 5-O-(1-Carboxyvinyl)-3-phosphoshikimate + hydrogenphosphate  (cytoplasm)
   Genes: B0185_RS00920

7. chorismate synthase, EC 4.2.3.5
   5-O-(1-Carboxyvinyl)-3-phosphoshikimate -> chorismate + hydrogenphosphate  (cytoplasm)
   Genes: B0185_RS02790

8. L-arogenate:2-oxoglutarate aminotransferase, EC 2.6.1.57
   L-Arogenate + Oxaloacetate <-> L-aspartate + Prephenate  (cytoplasm)
   Genes: B0185_RS00315

9. prephenate dehydratase, EC 4.2.1.51
   proton + Prephenate -> Carbon dioxide + Water + keto-phenylpyruvate  (cytoplasm)
   Genes: B0185_RS00900

10. Phenylalanine Transaminase, EC 2.6.1.1, 2.6.1.42, 2.6.1.5, 2.6.1.57, 2.6.1.58, 2.6.1.9
   2-Oxoglutarate + L-phenylalanine <-> L-glutamate + keto-phenylpyruvate  (cytoplasm)
   Genes: B0185_RS03205 and B0185_RS00315

Genes: B0185_RS02790, B0185_RS02175, B0185_RS00015, B0185_RS04045, B0185_RS00315, B0185_RS03205, B0185_RS00900, B0185_RS00920, B0185_RS06155, B0185_RS00020